Menaquinone biosynthesis in Gloeobacter violaceus PCC 7421

Class: Quinol/quinone metabolism. Proteins placed by automatic annotation (unreviewed entries).

Member: 2-carboxy-1,4-naphthoquinone phytyltransferase (EC 2.5.1.130). Genes: menA (Q7NKA0)
  2-carboxy-1,4-naphthoquinone + phytyl diphosphate + H(+) = demethylphylloquinone + CO2 + diphosphate [RHEA:47740]
